(R)-pantothenate biosynthesis in Lophiotrema nucula

Class: Cofactor biosynthesis. Proteins placed by automatic annotation (unreviewed entries).

Sub-pathway: (R)-pantoate from 3-methyl-2-oxobutanoate
Step 1 of 2: 3-methyl-2-oxobutanoate hydroxymethyltransferase (EC 2.1.2.11). Genes: BDV96DRAFT_491385 (A0A6A5Z9G4)
  (6R)-5,10-methylene-5,6,7,8-tetrahydrofolate + 3-methyl-2-oxobutanoate + H2O = 2-dehydropantoate + (6S)-5,6,7,8-tetrahydrofolate [RHEA:11824]

Sub-pathway: (R)-pantothenate from (R)-pantoate and beta-alanine
Step 1 of 1: pantoate--beta-alanine ligase (AMP-forming) (EC 6.3.2.1). Genes: BDV96DRAFT_213099 (A0A6A5ZQB1)
  (R)-pantoate + beta-alanine + ATP = (R)-pantothenate + AMP + diphosphate + H(+) [RHEA:10912]
